Calcium signaling pathway - Zeus faber (John dory)
KEGG pathway zfa04020
Organism: Zeus faber (John dory) (Eukaryotes > Animals > Fishes > Zeiformes)
The steps and any description are KEGG's general ones. This genome's genes are matched to them by orthology.
Only part of this genome's gene assignments is listed here.
Class: Environmental Information Processing > Signal transduction

Interactions and regulation (reference wiring, genes placed by orthology):
  htr5ab/htr6/adora2aa activates gnas group (gnas, LOC307230333, LOC307238007, LOC307244803).
  atp2b2 group (atp2b2, atp2b4, atp2b3b, atp2b3a, atp2b1a, LOC307231503) is linked to Calcium cation (relation type not given).
  Calcium cation is linked to mcu (relation type not given).
  stim1a/stim2b activates orai2.
  orai2 is linked to Calcium cation (relation type not given).
  The complex of vdac1 group (vdac1, vdac3, LOC307242601, LOC307245865, LOC307243164) + slc25a4 group (slc25a4, slc25a5, slc25a6, LOC307239623) is linked to Calcium cation (relation type not given).
  tnnc2.2/LOC307240976 is linked to Calcium cation (relation type not given).
  cacna1c group (cacna1c, cacna1da, cacna1db, cacna1sa, LOC307241555) is linked to Calcium cation (relation type not given).
  cacna1c group activates ryr1b group (ryr1b, ryr2a, ryr3, LOC307240158, LOC307238880).
  ryr1b group is linked to Calcium cation (relation type not given).
  cacna1ba/cacna1bb is linked to Calcium cation (relation type not given).
  chrna7a group (chrna7a, chrna8, chrna11, grin2aa, grin2ca, grin2da, grin2db, p2rx3b, p2rx3a, p2rx5, LOC307233772, LOC307235771, LOC307245784) is linked to Calcium cation (relation type not given).
  atp2a1 group (atp2a1, atp2a3, atp2a2b, atp2a1l, LOC307228780, LOC307232796) is linked to Calcium cation (relation type not given).
  phkg2 group (phkg2, phkb, phka1a, LOC307234601, LOC307228391) binds calml4a group (calml4a, calm3a, calm1a, calm2a, LOC307230307, LOC307248198).
  calml4a group is linked to Calcium cation (relation type not given).
  calml4a group activates pde1ca/LOC307230220/LOC307238205.
  calml4a group binds nos1.
  ppp3cca group (ppp3cca, ppp3cb, ppp3ccb, LOC307240180, LOC307246863, LOC307242196) binds calml4a group.
  ppp3cca group activates nfatc1/nfatc4/LOC307233607 by dephosphorylation.
  camk1a group (camk1a, camk1b, camk1db, camk1da, camk2d2, camk2b2, camk2g1, camk2d1, LOC307230173, LOC307241752, LOC307232795, LOC307239828) binds calml4a group.
  pdgfaa group (pdgfaa, pdgfab, fgf1a, fgf3, fgf7, fgf4, fgf8b, fgf17, fgf5, fgf16, fgf24, fgf20b, fgf18a, fgf22, fgf8a, fgf23, vegfc, ngfb, hgfb, LOC307229089, LOC307232492, LOC307246653, LOC307246642) activates egfra group (egfra, erbb4b, pdgfra, pdgfrb, fgfr1a, fgfr1b, fgfr2, fgfr3, fgfr4, flt4, ntrk1, ntrk2a, ntrk2b, ntrk3a, met, ret, LOC307247939).
  egfra group activates plcg1/LOC307229949.
  plcg1/LOC307229949 is linked to itpr1b/itpr2/LOC307230239 via D-myo-Inositol 1,4,5-trisphosphate.
  plcg1/LOC307229949 is linked to prkcbb/prkcg/LOC307228924 via Diacylglycerol.
  itpr1b/itpr2/LOC307230239 is linked to Calcium cation (relation type not given).
  prkcbb/prkcg/LOC307228924 is linked to Calcium cation (relation type not given).
  plcb4b group (plcb4b, plcb3, plcb1l, LOC307242302) is linked to itpr1b/itpr2/LOC307230239 via D-myo-Inositol 1,4,5-trisphosphate.
  plcb4b group is linked to prkcbb/prkcg/LOC307228924 via Diacylglycerol.
  sphk2/sphk1 is linked to Sphingosine 1-phosphate (relation type not given).
  1-Phosphatidyl-1D-myo-inositol 3,5-bisphosphate is linked to tpcn1 and mcoln1a/mcoln1b/mcoln2 (relation type not given).
  mcoln1a/mcoln1b/mcoln2 is linked to Calcium cation (relation type not given).
  tpcn1 is linked to Calcium cation (relation type not given).

Genes:
  LOC307234601 (307234601): phosphorylase kinase gamma subunit [K00871; EC 2.7.11.19]
  phkg2 (307245404): phosphorylase kinase gamma subunit [K00871; EC 2.7.11.19]
  LOC307229949 (307229949): phosphatidylinositol phospholipase C, gamma-1 [K01116; EC 3.1.4.11]
  plcg1 (307241271): phosphatidylinositol phospholipase C, gamma-1 [K01116; EC 3.1.4.11]
  calml4a (307227863): calmodulin [K02183]
  LOC307230307 (307230307): calmodulin [K02183]
  calm3a (307235362): calmodulin [K02183]
  calm1a (307239595): calmodulin [K02183]
  calm2a (307242240): calmodulin [K02183]
  LOC307248198 (307248198): calmodulin [K02183]
  ngfb (307229989): nerve growth factor, beta [K02582]
  ntrk1 (307234202): neurotrophic tyrosine kinase receptor type 1 [K03176; EC 2.7.10.1]
  LOC307235713 (307235713): adrenergic receptor alpha-1B [K04136]
  LOC307240267 (307240267): adrenergic receptor alpha-1B [K04136]
  adra1d (307228886): adrenergic receptor alpha-1D [K04137]
  htr5ab (307245150): 5-hydroxytryptamine receptor 5 [K04161]
  htr6 (307240696): 5-hydroxytryptamine receptor 6 [K04162]
  agtr1b (307244916): angiotensin II receptor type 1 [K04166]
  ntsr1 (307240868): neurotensin receptor 1 [K04211]
  oxtra (307229874): oxytocin receptor [K04229]
  oxtrb (307230561): oxytocin receptor [K04229]
  ptgfr (307227500): prostaglandin F receptor [K04262]
  adora2aa (307232835): adenosine receptor A2a [K04266]
  trhr2 (307231580): thyrotropin-releasing hormone receptor [K04282]
  trhra (307233486): thyrotropin-releasing hormone receptor [K04282]
  trhrb (307238572): thyrotropin-releasing hormone receptor [K04282]
  LOC307241220 (307241220): thyrotropin-releasing hormone receptor [K04282]
  prkacab (307229689): protein kinase A [K04345; EC 2.7.11.11]
  prkacaa (307237533): protein kinase A [K04345; EC 2.7.11.11]
  LOC307237946 (307237946): protein kinase A [K04345; EC 2.7.11.11]
  prkacba (307240076): protein kinase A [K04345; EC 2.7.11.11]
  ppp3cca (307233172): serine/threonine-protein phosphatase 2B catalytic subunit [K04348; EC 3.1.3.16]
  ppp3cb (307235578): serine/threonine-protein phosphatase 2B catalytic subunit [K04348; EC 3.1.3.16]
  LOC307240180 (307240180): serine/threonine-protein phosphatase 2B catalytic subunit [K04348; EC 3.1.3.16]
  ppp3ccb (307243378): serine/threonine-protein phosphatase 2B catalytic subunit [K04348; EC 3.1.3.16]
  LOC307246863 (307246863): serine/threonine-protein phosphatase 2B catalytic subunit [K04348; EC 3.1.3.16]
  fgf3 (307227922): fibroblast growth factor [K04358]
  fgf7 (307227924): fibroblast growth factor [K04358]
  fgf4 (307228285): fibroblast growth factor [K04358]
  fgf8b (307228700): fibroblast growth factor [K04358]
  LOC307229089 (307229089): fibroblast growth factor [K04358]
  fgf17 (307232296): fibroblast growth factor [K04358]
  LOC307232492 (307232492): fibroblast growth factor [K04358]
  fgf5 (307232657): fibroblast growth factor [K04358]
  fgf16 (307235743): fibroblast growth factor [K04358]
  fgf24 (307235838): fibroblast growth factor [K04358]
  fgf20b (307236229): fibroblast growth factor [K04358]
  fgf18a (307236264): fibroblast growth factor [K04358]
  fgf22 (307237244): fibroblast growth factor [K04358]
  fgf8a (307242566): fibroblast growth factor [K04358]
  LOC307246653 (307246653): fibroblast growth factor [K04358]
  pdgfaa (307229149): platelet-derived growth factor subunit A [K04359]
  pdgfab (307237488): platelet-derived growth factor subunit A [K04359]
  ntrk2a (307232461): neurotrophic tyrosine kinase receptor type 2 [K04360; EC 2.7.10.1]
  ntrk2b (307242810): neurotrophic tyrosine kinase receptor type 2 [K04360; EC 2.7.10.1]
  egfra (307238154): epidermal growth factor receptor [K04361; EC 2.7.10.1]
  fgfr1a (307232769): fibroblast growth factor receptor 1 [K04362; EC 2.7.10.1]
  fgfr1b (307243190): fibroblast growth factor receptor 1 [K04362; EC 2.7.10.1]
  pdgfra (307238123): platelet-derived growth factor receptor alpha [K04363; EC 2.7.10.1]
  LOC307233607 (307233607): nuclear factor of activated T-cells, cytoplasmic 1 [K04446]
  nfatc1 (307238163): nuclear factor of activated T-cells, cytoplasmic 1 [K04446]
  camk2d2 (307229175): calcium/calmodulin-dependent protein kinase (CaM kinase) II [K04515; EC 2.7.11.17]
  LOC307232795 (307232795): calcium/calmodulin-dependent protein kinase (CaM kinase) II [K04515; EC 2.7.11.17]
  LOC307239828 (307239828): calcium/calmodulin-dependent protein kinase (CaM kinase) II [K04515; EC 2.7.11.17]
  camk2b2 (307243329): calcium/calmodulin-dependent protein kinase (CaM kinase) II [K04515; EC 2.7.11.17]
  camk2g1 (307245524): calcium/calmodulin-dependent protein kinase (CaM kinase) II [K04515; EC 2.7.11.17]
  camk2d1 (307247275): calcium/calmodulin-dependent protein kinase (CaM kinase) II [K04515; EC 2.7.11.17]
  grm5b (307234995): metabotropic glutamate receptor 5 [K04604]
  grm5a (307239922): metabotropic glutamate receptor 5 [K04604]
  LOC307230333 (307230333): guanine nucleotide-binding protein G(s) subunit alpha [K04632]
  gnas (307241139): guanine nucleotide-binding protein G(s) subunit alpha [K04632]
  LOC307238007 (307238007): guanine nucleotide-binding protein G(olf) subunit alpha [K04633]
  LOC307244803 (307244803): guanine nucleotide-binding protein G(olf) subunit alpha [K04633]
  sphk2 (307233930): sphingosine kinase [K04718; EC 2.7.1.91]
  sphk1 (307236452): sphingosine kinase [K04718; EC 2.7.1.91]
  chrna7a (307228585): nicotinic acetylcholine receptor alpha-7 [K04809]
  chrna8 (307229054): nicotinic acetylcholine receptor alpha-7 [K04809]
  chrna11 (307229876): nicotinic acetylcholine receptor alpha-7 [K04809]
  LOC307233772 (307233772): nicotinic acetylcholine receptor alpha-7 [K04809]
  LOC307235771 (307235771): nicotinic acetylcholine receptor alpha-7 [K04809]
  cacna1ba (307233106): voltage-dependent calcium channel N type alpha-1B [K04849]
  cacna1bb (307242723): voltage-dependent calcium channel N type alpha-1B [K04849]
  cacna1c (307246719): voltage-dependent calcium channel L type alpha-1C [K04850]
  cacna1da (307230968): voltage-dependent calcium channel L type alpha-1D [K04851]
  cacna1db (307241311): voltage-dependent calcium channel L type alpha-1D [K04851]
  cacna1sa (307230047): voltage-dependent calcium channel L type alpha-1S [K04857]
  LOC307241555 (307241555): voltage-dependent calcium channel L type alpha-1S [K04857]
  itpr1b (307229919): inositol 1,4,5-triphosphate receptor type 1 [K04958]
  LOC307230239 (307230239): inositol 1,4,5-triphosphate receptor type 1 [K04958]
  itpr2 (307231937): inositol 1,4,5-triphosphate receptor type 2 [K04959]
  ryr1b (307234859): ryanodine receptor 1 [K04961]
  LOC307240158 (307240158): ryanodine receptor 1 [K04961]
  ryr2a (307245570): ryanodine receptor 2 [K04962]
  LOC307238880 (307238880): ryanodine receptor 3 [K04963]
  ryr3 (307247915): ryanodine receptor 3 [K04963]
  mcoln1a (307228797): mucolipin 1 [K04992]
  mcoln1b (307236665): mucolipin 1 [K04992]
  mcoln2 (307227587): mucolipin 2 [K04993]
  erbb4b (307244582): receptor tyrosine-protein kinase erbB-4 [K05085; EC 2.7.10.1]
  LOC307247939 (307247939): receptor tyrosine-protein kinase erbB-4 [K05085; EC 2.7.10.1]
  pdgfrb (307235776): platelet-derived growth factor receptor beta [K05089; EC 2.7.10.1]
  fgfr2 (307242703): fibroblast growth factor receptor 2 [K05093; EC 2.7.10.1]
  fgfr3 (307239333): fibroblast growth factor receptor 3 [K05094; EC 2.7.10.1]
  fgfr4 (307239830): fibroblast growth factor receptor 4 [K05095; EC 2.7.10.1]
  flt4 (307236236): FMS-like tyrosine kinase 4 [K05097; EC 2.7.10.1]
  met (307232037): proto-oncogene tyrosine-protein kinase Met [K05099; EC 2.7.10.1]
  ntrk3a (307231575): neurotrophic tyrosine kinase, receptor type 3 [K05101; EC 2.7.10.1]
  ret (307242652): proto-oncogene tyrosine-protein kinase Ret [K05126; EC 2.7.10.1]
  grin2aa (307236967): glutamate receptor ionotropic, NMDA 2A [K05209]
  grin2ca (307236688): glutamate receptor ionotropic, NMDA 2C [K05211]
  LOC307245784 (307245784): glutamate receptor ionotropic, NMDA 2C [K05211]
  grin2da (307228524): glutamate receptor ionotropic, NMDA 2D [K05212]
  grin2db (307234255): glutamate receptor ionotropic, NMDA 2D [K05212]
  p2rx3b (307228747): P2X purinoceptor 3 [K05217]
  p2rx3a (307235880): P2X purinoceptor 3 [K05217]
  p2rx5 (307240124): P2X purinoceptor 5 [K05219]
  vegfc (307229838): vascular endothelial growth factor C/D [K05449]
  hgfb (307231251): hepatocyte growth factor [K05460]
  LOC307246642 (307246642): hepatocyte growth factor [K05460]
  atp2b2 (307230005): P-type Ca2+ transporter type 2B [K05850; EC 7.2.2.10]
  atp2b4 (307230326): P-type Ca2+ transporter type 2B [K05850; EC 7.2.2.10]
  LOC307231503 (307231503): P-type Ca2+ transporter type 2B [K05850; EC 7.2.2.10]
  atp2b3b (307241275): P-type Ca2+ transporter type 2B [K05850; EC 7.2.2.10]
  atp2b3a (307241325): P-type Ca2+ transporter type 2B [K05850; EC 7.2.2.10]
  atp2b1a (307246504): P-type Ca2+ transporter type 2B [K05850; EC 7.2.2.10]
  LOC307228780 (307228780): P-type Ca2+ transporter type 2A [K05853; EC 7.2.2.10]
  LOC307232796 (307232796): P-type Ca2+ transporter type 2A [K05853; EC 7.2.2.10]
  atp2a1 (307237504): P-type Ca2+ transporter type 2A [K05853; EC 7.2.2.10]
  atp2a3 (307240101): P-type Ca2+ transporter type 2A [K05853; EC 7.2.2.10]
  atp2a2b (307243331): P-type Ca2+ transporter type 2A [K05853; EC 7.2.2.10]
  atp2a1l (307245946): P-type Ca2+ transporter type 2A [K05853; EC 7.2.2.10]
  LOC307242302 (307242302): phosphatidylinositol phospholipase C, beta [K05858; EC 3.1.4.11]
  plcb4b (307244017): phosphatidylinositol phospholipase C, beta [K05858; EC 3.1.4.11]
  plcb3 (307247116): phosphatidylinositol phospholipase C, beta [K05858; EC 3.1.4.11]
  plcb1l (307247958): phosphatidylinositol phospholipase C, beta [K05858; EC 3.1.4.11]
  vdac1 (307240260): voltage-dependent anion channel protein 1 [K05862]
  slc25a4 (307229787): solute carrier family 25 (mitochondrial adenine nucleotide translocator), member 4/5/6/31 [K05863]
  slc25a5 (307235739): solute carrier family 25 (mitochondrial adenine nucleotide translocator), member 4/5/6/31 [K05863]
  LOC307239623 (307239623): solute carrier family 25 (mitochondrial adenine nucleotide translocator), member 4/5/6/31 [K05863]
  slc25a6 (307243685): solute carrier family 25 (mitochondrial adenine nucleotide translocator), member 4/5/6/31 [K05863]
  LOC307242196 (307242196): serine/threonine-protein phosphatase 2B regulatory subunit [K06268]
  phkb (307228221): phosphorylase kinase alpha/beta subunit [K07190]
  LOC307228391 (307228391): phosphorylase kinase alpha/beta subunit [K07190]
  phka1a (307247173): phosphorylase kinase alpha/beta subunit [K07190]
  camk1a (307230056): calcium/calmodulin-dependent protein kinase I [K08794; EC 2.7.11.17]
  LOC307230173 (307230173): calcium/calmodulin-dependent protein kinase I [K08794; EC 2.7.11.17]
  camk1b (307230242): calcium/calmodulin-dependent protein kinase I [K08794; EC 2.7.11.17]
  camk1db (307231238): calcium/calmodulin-dependent protein kinase I [K08794; EC 2.7.11.17]
  LOC307241752 (307241752): calcium/calmodulin-dependent protein kinase I [K08794; EC 2.7.11.17]
  camk1da (307246374): calcium/calmodulin-dependent protein kinase I [K08794; EC 2.7.11.17]
  LOC307240976 (307240976): troponin C, skeletal muscle [K12042]
  tnnc2.2 (307240977): troponin C, skeletal muscle [K12042]
  nos1 (307233252): nitric-oxide synthase, brain [K13240; EC 1.14.13.39]
  LOC307230220 (307230220): calcium/calmodulin-dependent 3',5'-cyclic nucleotide phosphodiesterase [K13755; EC 3.1.4.17]
  LOC307238205 (307238205): calcium/calmodulin-dependent 3',5'-cyclic nucleotide phosphodiesterase [K13755; EC 3.1.4.17]
  pde1ca (307244879): calcium/calmodulin-dependent 3',5'-cyclic nucleotide phosphodiesterase [K13755; EC 3.1.4.17]
  LOC307242601 (307242601): voltage-dependent anion channel protein 2 [K15040]
  LOC307245865 (307245865): voltage-dependent anion channel protein 2 [K15040]
  vdac3 (307232868): voltage-dependent anion channel protein 3 [K15041]
  LOC307243164 (307243164): voltage-dependent anion channel protein 3 [K15041]
  orai2 (307240090): calcium release-activated calcium channel protein 2 [K16057]
  stim1a (307234985): stromal interaction molecule 1 [K16059]
  tpcn1 (307232863): two pore calcium channel protein 1 [K16896]
  nfatc4 (307237791): nuclear factor of activated T-cells, cytoplasmic 4 [K17334]
  stim2b (307247168): stromal interaction molecule 2 [K18196]
  fgf1a (307235668): fibroblast growth factor 1 [K18496]
  LOC307228924 (307228924): classical protein kinase C beta type [K19662; EC 2.7.11.13]
  prkcbb (307237454): classical protein kinase C beta type [K19662; EC 2.7.11.13]
  prkcg (307234234): classical protein kinase C gamma type [K19663; EC 2.7.11.13]
  mcu (307242350): calcium uniporter protein, mitochondrial [K20858]
  fgf23 (307246256): fibroblast growth factor 23 [K22428]
